Organism: Medicago truncatula
Source: MapMan bin assignment (PLAZA 5.0)

Genes assigned to this bin (5):
Medtr6g092820, Medtr6g092840, Medtr6g092890, Medtr6g092940, Medtr6g092970

MapMan bin: Solute transport > carrier-mediated transport > potassium/sodium cation transporter (HKT)
Identifier: 24.2.19
Parent bin: Solute transport > carrier-mediated transport
